# Protein modification > lipidation > glycophosphatidylinositol (GPI) anchor addition > GPI pre-assembly > mannosyltransferase-II (PIG-V)

Organism: Marchantia polymorpha
Source: MapMan bin assignment (MapMan store resource 538)

Genes assigned to this bin (1):
- mapoly0040s0060

Identifier: 18.3.4.1.4
Parent bin: Protein modification > lipidation > glycophosphatidylinositol (GPI) anchor addition > GPI pre-assembly
